L-lysine degradation via saccharopine pathway in Tenuifilum thalassicum

Class: Amino-acid degradation. Proteins placed by automatic annotation (unreviewed entries).

Sub-pathway: glutaryl-CoA from L-lysine
Step 6 of 6: dihydrolipoyllysine-residue succinyltransferase (EC 2.3.1.61). Genes: odhB (FHG85_07655, A0A7D4BKD6)
  N(6)-[(R)-dihydrolipoyl]-L-lysyl-[protein] + succinyl-CoA = N(6)-[(R)-S(8)-succinyldihydrolipoyl]-L-lysyl-[protein] + CoA [RHEA:15213]
